A KEGG organism pathway
Organism: Tauraco erythrolophus (red-crested turaco) (Eukaryotes > Animals > Birds > other Neoaves)
The steps and any description are KEGG's general ones. This genome's genes are matched to them by orthology.
Only part of this genome's gene assignments is listed here.

[Reaction sequence 1]
1. Pyruvate + Thiamin diphosphate => 2-(alpha-Hydroxyethyl)thiamine diphosphate. Pyruvate + Thiamin diphosphate <=> 2-(alpha-Hydroxyethyl)thiamine diphosphate + CO2 (R00014, EC 1.2.4.1). Catalysed by pyruvate dehydrogenase E1 component subunit alpha: PDHA1 (104373854); pyruvate dehydrogenase E1 component subunit beta: PDHB (104383048).
2. 2-(alpha-Hydroxyethyl)thiamine diphosphate + Enzyme N6-(lipoyl)lysine <=> [Dihydrolipoyllysine-residue acetyltransferase] S-acetyldihydrolipoyllysine + Thiamin diphosphate (R03270, EC 1.2.4.1). Catalysed by pyruvate dehydrogenase E1 component subunit alpha: PDHA1; pyruvate dehydrogenase E1 component subunit beta: PDHB.
3. [Dihydrolipoyllysine-residue acetyltransferase] S-acetyldihydrolipoyllysine => Acetyl-CoA + Enzyme N6-(dihydrolipoyl)lysine. Acetyl-CoA + Enzyme N6-(dihydrolipoyl)lysine <=> CoA + [Dihydrolipoyllysine-residue acetyltransferase] S-acetyldihydrolipoyllysine (R02569, EC 2.3.1.12). Catalysed by pyruvate dehydrogenase E2 component (dihydrolipoyllysine-residue acetyltransferase): DLAT (104370073).
Alternative to steps 1-3: Pyruvate => Acetyl-CoA. Pyruvate + CoA + NAD+ <=> Acetyl-CoA + CO2 + NADH + H+ (R00209, EC 1.2.1.104). Catalysed by pyruvate dehydrogenase E1 component subunit alpha: PDHA1; pyruvate dehydrogenase E1 component subunit beta: PDHB; dihydrolipoyl dehydrogenase: DLD (104377699); pyruvate dehydrogenase E2 component (dihydrolipoyllysine-residue acetyltransferase): DLAT.
4. Enzyme N6-(dihydrolipoyl)lysine <=> Enzyme N6-(lipoyl)lysine. Enzyme N6-(dihydrolipoyl)lysine + NAD+ <=> Enzyme N6-(lipoyl)lysine + NADH + H+ (R07618, EC 1.8.1.4). Catalysed by dihydrolipoyl dehydrogenase: DLD.

[Reaction sequence 2 (genes listed for only part of it)]
1. Octanoyl-[acp] => [Lipoyl-carrier protein E2]-N6-octanoyl-L-lysine. Octanoyl-[acp] + Lipoyl-carrier protein E2 <=> [Lipoyl-carrier protein E2]-N6-octanoyl-L-lysine + Acyl-carrier protein (R12427, EC 2.3.1.181). Catalysed by lipoyltransferase 1: LIPT1 (104376556).
2. [Lipoyl-carrier protein E2]-N6-octanoyl-L-lysine => Enzyme N6-(dihydrolipoyl)lysine. [Lipoyl-carrier protein E2]-N6-octanoyl-L-lysine + [Fe-S] cluster scaffold protein carrying a [4Fe-4S]2+ cluster + 2 S-Adenosyl-L-methionine + 2 Reduced [2Fe-2S] ferredoxin + 8 H+ <=> Enzyme N6-(dihydrolipoyl)lysine + [Fe-S] cluster scaffold protein + 2 Hydrogen sulfide + 4 Fe2+ + 2 L-Methionine + 2 5'-Deoxyadenosine + 2 Oxidized [2Fe-2S] ferredoxin (R12423, EC 2.8.1.8). Catalysed by lipoyl synthase: LIAS (104370092).
3. From the substrate of step 1: Octanoyl-[acp] => [Glycine cleavage system H]-N6-octanoyl-L-lysine. Reaction R12428.
4. [Glycine cleavage system H]-N6-octanoyl-L-lysine => Dihydrolipoylprotein. [Glycine cleavage system H]-N6-octanoyl-L-lysine + [Fe-S] cluster scaffold protein carrying a [4Fe-4S]2+ cluster + 2 S-Adenosyl-L-methionine + 2 Reduced [2Fe-2S] ferredoxin + 8 H+ <=> Dihydrolipoylprotein + [Fe-S] cluster scaffold protein + 2 Hydrogen sulfide + 4 Fe2+ + 2 L-Methionine + 2 5'-Deoxyadenosine + 2 Oxidized [2Fe-2S] ferredoxin (R12424, EC 2.8.1.8). Catalysed by lipoyl synthase: LIAS.

[Reaction sequence 3 (genes listed for only part of it)]
1. Glycine + Lipoylprotein <=> [Protein]-S8-aminomethyldihydrolipoyllysine + CO2 (R03425, EC 1.4.4.2). Catalysed by glycine cleavage system P protein (glycine dehydrogenase): GLDC (104383930).
2. [Protein]-S8-aminomethyldihydrolipoyllysine + Tetrahydrofolate <=> Dihydrolipoylprotein + 5,10-Methylenetetrahydrofolate + Ammonia. Reaction R04125.
3. Dihydrolipoylprotein <=> Lipoylprotein. Dihydrolipoylprotein + NAD+ <=> Lipoylprotein + NADH + H+ (R03815, EC 1.8.1.4). Catalysed by dihydrolipoyl dehydrogenase: DLD.
4. From the substrate of step 2: Glycine + Tetrahydrofolate => Ammonia + 5,10-Methylenetetrahydrofolate. Glycine + Tetrahydrofolate + NAD+ <=> 5,10-Methylenetetrahydrofolate + Ammonia + CO2 + NADH + H+ (R01221, EC 1.4.1.27). Catalysed by glycine cleavage system P protein (glycine dehydrogenase): GLDC; dihydrolipoyl dehydrogenase: DLD; glycine cleavage system H protein: GCSH (104379650).

[Further reactions]
Dihydrolipoylprotein => Enzyme N6-(dihydrolipoyl)lysine. Dihydrolipoylprotein + Lipoyl-carrier protein E2 <=> Glycine cleavage system H + Enzyme N6-(dihydrolipoyl)lysine (R12432, EC 2.3.1.204). Catalysed by lipoyltransferase 1: LIPT1.
Links Enzyme N6-(dihydrolipoyl)lysine + 2-Methylpropanoyl-CoA and [Dihydrolipoyllysine-residue (2-methylpropanoyl)transferase] S-(2-methylpropanoyl)dihydrolipoyllysine. 2-Methylpropanoyl-CoA + Enzyme N6-(dihydrolipoyl)lysine <=> CoA + [Dihydrolipoyllysine-residue (2-methylpropanoyl)transferase] S-(2-methylpropanoyl)dihydrolipoyllysine (R02662, EC 2.3.1.168). Catalysed by 2-oxoisovalerate dehydrogenase E2 component (dihydrolipoyl transacylase): DBT (104370608).
Links Enzyme N6-(dihydrolipoyl)lysine + (S)-2-Methylbutanoyl-CoA and [Dihydrolipoyllysine-residue (2-methylpropanoyl)transferase] S-(2-methylbutanoyl)dihydrolipoyllysine. (S)-2-Methylbutanoyl-CoA + Enzyme N6-(dihydrolipoyl)lysine <=> CoA + [Dihydrolipoyllysine-residue (2-methylpropanoyl)transferase] S-(2-methylbutanoyl)dihydrolipoyllysine (R03174, EC 2.3.1.168). Catalysed by 2-oxoisovalerate dehydrogenase E2 component (dihydrolipoyl transacylase): DBT.
Links Enzyme N6-(dihydrolipoyl)lysine + 3-Methylbutanoyl-CoA and [Dihydrolipoyllysine-residue (2-methylpropanoyl)transferase] S-(3-methylbutanoyl)dihydrolipoyllysine. 3-Methylbutanoyl-CoA + Enzyme N6-(dihydrolipoyl)lysine <=> CoA + [Dihydrolipoyllysine-residue (2-methylpropanoyl)transferase] S-(3-methylbutanoyl)dihydrolipoyllysine (R04097, EC 2.3.1.168). Catalysed by 2-oxoisovalerate dehydrogenase E2 component (dihydrolipoyl transacylase): DBT.
2-Oxoglutarate + Thiamin diphosphate => 3-Carboxy-1-hydroxypropyl-ThPP. 2-Oxoglutarate + Thiamin diphosphate <=> 3-Carboxy-1-hydroxypropyl-ThPP + CO2 (R00621, EC 1.2.4.2). Catalysed by 2-oxoglutarate dehydrogenase E1 component: OGDHL (104381539), OGDH (104383658).
3-Carboxy-1-hydroxypropyl-ThPP + Enzyme N6-(lipoyl)lysine <=> [Dihydrolipoyllysine-residue succinyltransferase] S-succinyldihydrolipoyllysine + Thiamin diphosphate (R03316, EC 1.2.4.2). Catalysed by 2-oxoglutarate dehydrogenase E1 component: OGDHL, OGDH.
Links Thiamin diphosphate + 3-Methyl-2-oxobutanoic acid and 2-Methyl-1-hydroxypropyl-ThPP. 3-Methyl-2-oxobutanoic acid + Thiamin diphosphate <=> 2-Methyl-1-hydroxypropyl-ThPP + CO2 (R07599, EC 1.2.4.4). Catalysed by 2-oxoisovalerate dehydrogenase E1 component subunit beta: BCKDHB (104377097).
Links 2-Methyl-1-hydroxypropyl-ThPP + Enzyme N6-(lipoyl)lysine and Thiamin diphosphate + [Dihydrolipoyllysine-residue (2-methylpropanoyl)transferase] S-(2-methylpropanoyl)dihydrolipoyllysine. 2-Methyl-1-hydroxypropyl-ThPP + Enzyme N6-(lipoyl)lysine <=> [Dihydrolipoyllysine-residue (2-methylpropanoyl)transferase] S-(2-methylpropanoyl)dihydrolipoyllysine + Thiamin diphosphate (R07600, EC 1.2.4.4). Catalysed by 2-oxoisovalerate dehydrogenase E1 component subunit beta: BCKDHB.
Links Thiamin diphosphate + 4-Methyl-2-oxopentanoate and 3-Methyl-1-hydroxybutyl-ThPP. 4-Methyl-2-oxopentanoate + Thiamin diphosphate <=> 3-Methyl-1-hydroxybutyl-ThPP + CO2 (R07601, EC 1.2.4.4). Catalysed by 2-oxoisovalerate dehydrogenase E1 component subunit beta: BCKDHB.
Links 3-Methyl-1-hydroxybutyl-ThPP + Enzyme N6-(lipoyl)lysine and Thiamin diphosphate + [Dihydrolipoyllysine-residue (2-methylpropanoyl)transferase] S-(3-methylbutanoyl)dihydrolipoyllysine. 3-Methyl-1-hydroxybutyl-ThPP + Enzyme N6-(lipoyl)lysine <=> [Dihydrolipoyllysine-residue (2-methylpropanoyl)transferase] S-(3-methylbutanoyl)dihydrolipoyllysine + Thiamin diphosphate (R07602, EC 1.2.4.4). Catalysed by 2-oxoisovalerate dehydrogenase E1 component subunit beta: BCKDHB.
Links Thiamin diphosphate + (S)-3-Methyl-2-oxopentanoic acid and 2-Methyl-1-hydroxybutyl-ThPP. (S)-3-Methyl-2-oxopentanoic acid + Thiamin diphosphate <=> 2-Methyl-1-hydroxybutyl-ThPP + CO2 (R07603, EC 1.2.4.4). Catalysed by 2-oxoisovalerate dehydrogenase E1 component subunit beta: BCKDHB.
Links 2-Methyl-1-hydroxybutyl-ThPP + Enzyme N6-(lipoyl)lysine and Thiamin diphosphate + [Dihydrolipoyllysine-residue (2-methylpropanoyl)transferase] S-(2-methylbutanoyl)dihydrolipoyllysine. 2-Methyl-1-hydroxybutyl-ThPP + Enzyme N6-(lipoyl)lysine <=> [Dihydrolipoyllysine-residue (2-methylpropanoyl)transferase] S-(2-methylbutanoyl)dihydrolipoyllysine + Thiamin diphosphate (R07604, EC 1.2.4.4). Catalysed by 2-oxoisovalerate dehydrogenase E1 component subunit beta: BCKDHB.
Thiamin diphosphate + 2-Oxoadipate => 4-Carboxy-1-hydroxybutyryl-ThPP. 2-Oxoadipate + Thiamin diphosphate <=> 4-Carboxy-1-hydroxybutyryl-ThPP + CO2 (R13166, EC 1.2.4.-). Catalysed by 2-oxoadipate dehydrogenase E1 component: DHTKD1 (104377868).
4-Carboxy-1-hydroxybutyryl-ThPP + Enzyme N6-(lipoyl)lysine <=> [Dihydrolipoyllysine-residue succinyltransferase] S-glutaryldihydrolipoyllysine + Thiamin diphosphate (R13167, EC 1.2.4.-). Catalysed by 2-oxoadipate dehydrogenase E1 component: DHTKD1.
[Dihydrolipoyllysine-residue succinyltransferase] S-glutaryldihydrolipoyllysine => Enzyme N6-(dihydrolipoyl)lysine + Glutaryl-CoA. Glutaryl-CoA + Enzyme N6-(dihydrolipoyl)lysine <=> CoA + [Dihydrolipoyllysine-residue succinyltransferase] S-glutaryldihydrolipoyllysine (R02571, EC 2.3.1.61). Catalysed by 2-oxoglutarate dehydrogenase E2 component (dihydrolipoamide succinyltransferase): DLST (104381254).
[Dihydrolipoyllysine-residue succinyltransferase] S-succinyldihydrolipoyllysine => Succinyl-CoA + Enzyme N6-(dihydrolipoyl)lysine. Succinyl-CoA + Enzyme N6-(dihydrolipoyl)lysine <=> CoA + [Dihydrolipoyllysine-residue succinyltransferase] S-succinyldihydrolipoyllysine (R02570, EC 2.3.1.61). Catalysed by 2-oxoglutarate dehydrogenase E2 component (dihydrolipoamide succinyltransferase): DLST.
Lipoyl-AMP => Enzyme N6-(lipoyl)lysine. Lipoyl-AMP + Lipoyl-carrier protein E2 <=> Enzyme N6-(lipoyl)lysine + AMP (R12450). Catalysed by lipoyltransferase 1: LIPT1.

This pathway is Lipoic acid metabolism - Tauraco erythrolophus (red-crested turaco).
KEGG pathway teo00785
Class: Metabolism > Metabolism of cofactors and vitamins

[Modules complete in this genome]
Pyruvate oxidation, pyruvate => acetyl-CoA (M00307)
